Purine metabolism - Arvicola amphibius (Eurasian water vole)
KEGG pathway aamp00230
Organism: Arvicola amphibius (Eurasian water vole) (Eukaryotes > Animals > Mammals > Rodents)
Genes are placed on KEGG's reference pathway by orthology. The organism may not use every step.
Class: Metabolism > Nucleotide metabolism

De novo purine biosynthesis, PRPP + glutamine => IMP (module M00048, complete in this genome):
1. 5-Phospho-alpha-D-ribose 1-diphosphate + L-Glutamine => 5-Phosphoribosylamine. 5-Phosphoribosylamine + Diphosphate + L-Glutamate <=> L-Glutamine + 5-Phospho-alpha-D-ribose 1-diphosphate + H2O (R01072, EC 2.4.2.14). Catalysed by amidophosphoribosyltransferase: 119808541, 119814219.
2. 5-Phosphoribosylamine => 5'-Phosphoribosylglycinamide. ATP + 5-Phosphoribosylamine + Glycine <=> ADP + Orthophosphate + 5'-Phosphoribosylglycinamide (R04144, EC 6.3.4.13). Catalysed by phosphoribosylamine--glycine ligase / phosphoribosylglycinamide formyltransferase / phosphoribosylformylglycinamidine cyclo-ligase: Gart (119825547).
3. 5'-Phosphoribosylglycinamide => 5'-Phosphoribosyl-N-formylglycinamide. 10-Formyltetrahydrofolate + 5'-Phosphoribosylglycinamide <=> Tetrahydrofolate + 5'-Phosphoribosyl-N-formylglycinamide (R04325, EC 2.1.2.2). Catalysed by phosphoribosylamine--glycine ligase / phosphoribosylglycinamide formyltransferase / phosphoribosylformylglycinamidine cyclo-ligase: Gart.
4. 5'-Phosphoribosyl-N-formylglycinamide => 2-(Formamido)-N1-(5'-phosphoribosyl)acetamidine. ATP + 5'-Phosphoribosyl-N-formylglycinamide + L-Glutamine + H2O <=> ADP + Orthophosphate + 2-(Formamido)-N1-(5'-phosphoribosyl)acetamidine + L-Glutamate (R04463, EC 6.3.5.3). Catalysed by phosphoribosylformylglycinamidine synthase: Pfas (119811958).
5. 2-(Formamido)-N1-(5'-phosphoribosyl)acetamidine => Aminoimidazole ribotide. ATP + 2-(Formamido)-N1-(5'-phosphoribosyl)acetamidine <=> ADP + Orthophosphate + Aminoimidazole ribotide (R04208, EC 6.3.3.1). Catalysed by phosphoribosylamine--glycine ligase / phosphoribosylglycinamide formyltransferase / phosphoribosylformylglycinamidine cyclo-ligase: Gart.
6. Aminoimidazole ribotide => 5-Carboxyamino-1-(5-phospho-D-ribosyl)imidazole. Reaction R07404. No gene is listed for this step.
7. 5-Carboxyamino-1-(5-phospho-D-ribosyl)imidazole <=> 1-(5-Phospho-D-ribosyl)-5-amino-4-imidazolecarboxylate. Reaction R07405. No gene is listed for this step.
* Alternative to steps 6-7: Aminoimidazole ribotide <=> 1-(5-Phospho-D-ribosyl)-5-amino-4-imidazolecarboxylate. 1-(5-Phospho-D-ribosyl)-5-amino-4-imidazolecarboxylate <=> Aminoimidazole ribotide + CO2 (R04209, EC 4.1.1.21). Catalysed by phosphoribosylaminoimidazole carboxylase / phosphoribosylaminoimidazole-succinocarboxamide synthase: Paics (119808557), 119810165.
8. 1-(5-Phospho-D-ribosyl)-5-amino-4-imidazolecarboxylate <=> 1-(5'-Phosphoribosyl)-5-amino-4-(N-succinocarboxamide)-imidazole. ATP + 1-(5-Phospho-D-ribosyl)-5-amino-4-imidazolecarboxylate + L-Aspartate <=> ADP + Orthophosphate + 1-(5'-Phosphoribosyl)-5-amino-4-(N-succinocarboxamide)-imidazole (R04591, EC 6.3.2.6). Catalysed by phosphoribosylaminoimidazole carboxylase / phosphoribosylaminoimidazole-succinocarboxamide synthase: Paics, 119810165.
9. 1-(5'-Phosphoribosyl)-5-amino-4-(N-succinocarboxamide)-imidazole <=> 1-(5'-Phosphoribosyl)-5-amino-4-imidazolecarboxamide. 1-(5'-Phosphoribosyl)-5-amino-4-(N-succinocarboxamide)-imidazole <=> Fumarate + 1-(5'-Phosphoribosyl)-5-amino-4-imidazolecarboxamide (R04559, EC 4.3.2.2). Catalysed by adenylosuccinate lyase: Adsl (119822772), 119813142.
10. 1-(5'-Phosphoribosyl)-5-amino-4-imidazolecarboxamide => 1-(5'-Phosphoribosyl)-5-formamido-4-imidazolecarboxamide. 10-Formyltetrahydrofolate + 1-(5'-Phosphoribosyl)-5-amino-4-imidazolecarboxamide <=> Tetrahydrofolate + 1-(5'-Phosphoribosyl)-5-formamido-4-imidazolecarboxamide (R04560, EC 2.1.2.3). Catalysed by phosphoribosylaminoimidazolecarboxamide formyltransferase / IMP cyclohydrolase: Atic (119821175).
11. 1-(5'-Phosphoribosyl)-5-formamido-4-imidazolecarboxamide <=> IMP. IMP + H2O <=> 1-(5'-Phosphoribosyl)-5-formamido-4-imidazolecarboxamide (R01127, EC 3.5.4.10). Catalysed by phosphoribosylaminoimidazolecarboxamide formyltransferase / IMP cyclohydrolase: Atic.

Adenine ribonucleotide degradation, AMP => Urate (module M00958, complete in this genome):
1. AMP => IMP. AMP + H2O <=> IMP + Ammonia (R00181, EC 3.5.4.6). Catalysed by AMP deaminase: Ampd2 (119800887), Ampd1 (119801022), Ampd3 (119818426).
2. IMP => Inosine. IMP + H2O <=> Inosine + Orthophosphate (R01126, EC 3.1.3.5). Catalysed by 5'-nucleotidase: Nt5c1b (119807849), Nt5c1a (119817205), Nt5c2 (119812748), Nt5m (119813308), Nt5c (119813621); 5'-nucleotidase: Nt5e (119809540).
3. From the substrate of step 1: AMP => Adenosine. AMP + H2O <=> Adenosine + Orthophosphate (R00183, EC 3.1.3.5). Catalysed by 5'-nucleotidase: Nt5c1b, Nt5c1a, Nt5c2, Nt5m, Nt5c; 5'-nucleotidase: Nt5e.
4. Adenosine => Inosine. Adenosine + H2O <=> Inosine + Ammonia (R01560, EC 3.5.4.4). Catalysed by adenosine deaminase: 119821311, Ada (119815131); purine-nucleoside/S-methyl-5'-thioadenosine phosphorylase / adenosine deaminase: Lacc1 (119800104).
5. Inosine <=> Hypoxanthine. Inosine + Orthophosphate <=> Hypoxanthine + alpha-D-Ribose 1-phosphate (R01863, EC 2.4.2.1). Catalysed by purine-nucleoside phosphorylase: Pnp (119799775); purine-nucleoside/S-methyl-5'-thioadenosine phosphorylase / adenosine deaminase: Lacc1.
6. Hypoxanthine => Xanthine. Hypoxanthine + NAD+ + H2O <=> Xanthine + NADH + H+ (R01768, EC 1.17.1.4). Catalysed by xanthine dehydrogenase/oxidase: Xdh (119806353). Alternatively: Hypoxanthine + Oxygen + H2O <=> Xanthine + Hydrogen peroxide (R01769, EC 1.17.3.2). Catalysed by xanthine dehydrogenase/oxidase: Xdh.
7. Xanthine => Urate. Xanthine + NAD+ + H2O <=> Urate + NADH + H+ (R02103, EC 1.17.1.4). Catalysed by xanthine dehydrogenase/oxidase: Xdh. Alternatively: Xanthine + H2O + Oxygen <=> Urate + Hydrogen peroxide (R02107, EC 1.17.3.2). Catalysed by xanthine dehydrogenase/oxidase: Xdh.

Adenine ribonucleotide biosynthesis, IMP => ADP,ATP (module M00049, complete in this genome):
1. IMP => N6-(1,2-Dicarboxyethyl)-AMP. GTP + IMP + L-Aspartate <=> GDP + Orthophosphate + N6-(1,2-Dicarboxyethyl)-AMP (R01135, EC 6.3.4.4). Catalysed by adenylosuccinate synthase: Adss1 (119818963), Adss2 (119827580).
2. N6-(1,2-Dicarboxyethyl)-AMP => AMP. N6-(1,2-Dicarboxyethyl)-AMP <=> Fumarate + AMP (R01083, EC 4.3.2.2). Catalysed by adenylosuccinate lyase: Adsl, 119813142.
3. AMP <=> ADP. ATP + AMP <=> 2 ADP (R00127, EC 2.7.4.3). Catalysed by adenylate kinase: Ak5 (119800720), Ak2 (119816246), Ak4 (119816469), 119811194, Ak1 (119819318), Ak7 (119819354), Ak8 (119819416); adenylate kinase: Ak6 (119809126); adenylate/nucleoside-diphosphate kinase: Ak9 (119821236). Alternatively: Nucleoside triphosphate + AMP <=> NDP + ADP (R00333, EC 2.7.4.10). Catalysed by nucleoside-triphosphate--adenylate kinase: Ak3 (119823892).
4. ADP <=> ATP. ATP + NDP <=> ADP + Nucleoside triphosphate (R00331, EC 2.7.4.6). Catalysed by nucleoside-diphosphate kinase: Nme6 (119809633), 119811790, Nme1 (119811791), Nme3 (119811919), Nme4 (119812650), Nme7 (119827291); adenylate/nucleoside-diphosphate kinase: Ak9.

Guanine ribonucleotide biosynthesis, IMP => GDP,GTP (module M00050, complete in this genome):
1. IMP => Xanthosine 5'-phosphate. IMP + NAD+ + H2O <=> Xanthosine 5'-phosphate + NADH + H+ (R01130, EC 1.1.1.205). Catalysed by IMP dehydrogenase: Impdh2 (119809514), Impdh1 (119806859).
2. Xanthosine 5'-phosphate => GMP. ATP + Xanthosine 5'-phosphate + Ammonia <=> AMP + Diphosphate + GMP (R01230, EC 6.3.5.2). Catalysed by GMP synthase (glutamine-hydrolysing): Gmps (119826402). Alternatively: ATP + Xanthosine 5'-phosphate + L-Glutamine + H2O <=> AMP + Diphosphate + GMP + L-Glutamate (R01231, EC 6.3.5.2). Catalysed by GMP synthase (glutamine-hydrolysing): Gmps.
3. GMP <=> GDP. ATP + GMP <=> ADP + GDP (R00332, EC 2.7.4.8). Catalysed by guanylate kinase: Guk1 (119812070).
4. GDP <=> GTP. ATP + GDP <=> ADP + GTP (R00330, EC 2.7.4.6). Catalysed by nucleoside-diphosphate kinase: Nme6, 119811790, Nme1, Nme3, Nme4, Nme7; adenylate/nucleoside-diphosphate kinase: Ak9.

Guanine ribonucleotide degradation, GMP => Urate (module M00959, complete in this genome):
1. GMP => Guanosine. GMP + H2O <=> Guanosine + Orthophosphate (R01227, EC 3.1.3.5). Catalysed by 5'-nucleotidase: Nt5c1b, Nt5c1a, Nt5c2, Nt5m, Nt5c; 5'-nucleotidase: Nt5e.
2. Guanosine <=> Guanine. Guanosine + Orthophosphate <=> Guanine + alpha-D-Ribose 1-phosphate (R02147, EC 2.4.2.1). Catalysed by purine-nucleoside phosphorylase: Pnp; purine-nucleoside/S-methyl-5'-thioadenosine phosphorylase / adenosine deaminase: Lacc1.
3. Guanine => Xanthine. Guanine + H2O <=> Xanthine + Ammonia (R01676, EC 3.5.4.3). Catalysed by guanine deaminase: Gda (119827099).
4. Xanthine => Urate. Reaction R02103 (Xdh), as in step 7 of module M00958. Alternatively: Reaction R02107 (Xdh), as in step 7 of module M00958.

Deoxyribonucleotide biosynthesis, ADP/GDP/CDP/UDP => dATP/dGTP/dCTP/dUTP (module M00053, complete in this genome):
1. ADP => dADP. dADP + Thioredoxin disulfide + H2O <=> Thioredoxin + ADP (R02017, EC 1.17.4.1). Catalysed by ribonucleoside-diphosphate reductase subunit M1: Rrm1 (119824709); ribonucleoside-diphosphate reductase subunit M2: Rrm2 (119807655), Rrm2b (119822934).
2. dADP <=> dATP. ATP + dADP <=> ADP + dATP (R01137, EC 2.7.4.6). Catalysed by nucleoside-diphosphate kinase: Nme6, 119811790, Nme1, Nme3, Nme4, Nme7; adenylate/nucleoside-diphosphate kinase: Ak9.
3. New starting compound: GDP => dGDP. dGDP + Thioredoxin disulfide + H2O <=> GDP + Thioredoxin (R02019, EC 1.17.4.1). Catalysed by ribonucleoside-diphosphate reductase subunit M1: Rrm1; ribonucleoside-diphosphate reductase subunit M2: Rrm2, Rrm2b.
4. dGDP <=> dGTP. ATP + dGDP <=> ADP + dGTP (R01857, EC 2.7.4.6). Catalysed by nucleoside-diphosphate kinase: Nme6, 119811790, Nme1, Nme3, Nme4, Nme7; adenylate/nucleoside-diphosphate kinase: Ak9.
5. New starting compound: CDP => dCDP. dCDP + Thioredoxin disulfide + H2O <=> Thioredoxin + CDP (R02024, EC 1.17.4.1). Catalysed by ribonucleoside-diphosphate reductase subunit M1: Rrm1; ribonucleoside-diphosphate reductase subunit M2: Rrm2, Rrm2b.
6. dCDP => dCTP. ATP + dCDP <=> ADP + dCTP (R02326, EC 2.7.4.6). Catalysed by nucleoside-diphosphate kinase: Nme6, 119811790, Nme1, Nme3, Nme4, Nme7; adenylate/nucleoside-diphosphate kinase: Ak9.
7. New starting compound: UDP => dUDP. dUDP + Thioredoxin disulfide + H2O <=> Thioredoxin + UDP (R02018, EC 1.17.4.1). Catalysed by ribonucleoside-diphosphate reductase subunit M1: Rrm1; ribonucleoside-diphosphate reductase subunit M2: Rrm2, Rrm2b.
8. dUDP => dUTP. ATP + dUDP <=> ADP + dUTP (R02331, EC 2.7.4.6). Catalysed by nucleoside-diphosphate kinase: Nme6, 119811790, Nme1, Nme3, Nme4, Nme7; adenylate/nucleoside-diphosphate kinase: Ak9.

Purine degradation, xanthine => urea (module M00546, partly present):
1. Xanthine => Urate. Reaction R02103 (Xdh), as in step 7 of module M00958. Alternatively: Reaction R02107 (Xdh), as in step 7 of module M00958.
2. Urate => 5-Hydroxyisourate. Urate + Oxygen + H2O <=> 5-Hydroxyisourate + Hydrogen peroxide (R02106, EC 1.7.3.3). Catalysed by urate oxidase: 119801296.
3. 5-Hydroxyisourate => 5-Hydroxy-2-oxo-4-ureido-2,5-dihydro-1H-imidazole-5-carboxylate. 5-Hydroxyisourate + H2O <=> 5-Hydroxy-2-oxo-4-ureido-2,5-dihydro-1H-imidazole-5-carboxylate (R06601, EC 3.5.2.17). Catalysed by 5-hydroxyisourate hydrolase: 119816511.
4. 5-Hydroxy-2-oxo-4-ureido-2,5-dihydro-1H-imidazole-5-carboxylate => (S)-Allantoin. 5-Hydroxy-2-oxo-4-ureido-2,5-dihydro-1H-imidazole-5-carboxylate <=> (S)-Allantoin + CO2 (R06604, EC 4.1.1.97). Catalysed by 2-oxo-4-hydroxy-4-carboxy-5-ureidoimidazoline decarboxylase: Urad (119825322).
5. (S)-Allantoin <=> Allantoate. Reaction R02425. No gene is listed for this step.
6. Allantoate <=> Urea. Allantoate + H2O <=> (S)-Ureidoglycolate + Urea (R02422, EC 3.5.3.4). Catalysed by allantoicase: Allc (119808325).

Further reactions:
* D-Ribose 5-phosphate => 5-Phospho-alpha-D-ribose 1-diphosphate. ATP + D-Ribose 5-phosphate <=> AMP + 5-Phospho-alpha-D-ribose 1-diphosphate (R01049, EC 2.7.6.1). Catalysed by ribose-phosphate pyrophosphokinase: 119816159, Prps2 (119804677), Prps1 (119804744), Prps1l1 (119819370).
* 1-(5'-Phosphoribosyl)-5-amino-4-imidazolecarboxamide <=> 5-Amino-4-imidazolecarboxyamide. 1-(5'-Phosphoribosyl)-5-amino-4-imidazolecarboxamide + Diphosphate <=> 5-Amino-4-imidazolecarboxyamide + 5-Phospho-alpha-D-ribose 1-diphosphate (R04378, EC 2.4.2.7). Catalysed by adenine phosphoribosyltransferase: Aprt (119801913).
* Hypoxanthine => IMP. IMP + Diphosphate <=> Hypoxanthine + 5-Phospho-alpha-D-ribose 1-diphosphate (R01132, EC 2.4.2.8). Catalysed by hypoxanthine phosphoribosyltransferase: Hprt1 (119804789).
* Adenine <=> Deoxyadenosine. Deoxyadenosine + Orthophosphate <=> Adenine + 2-Deoxy-D-ribose 1-phosphate (R02557, EC 2.4.2.1). Catalysed by purine-nucleoside phosphorylase: Pnp.
* Deoxyadenosine => dAMP. ATP + Deoxyadenosine <=> ADP + dAMP (R02089, EC 2.7.1.76). Catalysed by deoxycitidine/deoxyadenosine/deoxyguanosine kinase: Dck (119820312).
* dAMP <=> dADP. ATP + dAMP <=> ADP + dADP (R01547, EC 2.7.4.3). Catalysed by adenylate kinase: Ak5, Ak2, Ak4, 119811194, Ak1, Ak7, Ak8; adenylate kinase: Ak6; adenylate/nucleoside-diphosphate kinase: Ak9.
* dAMP <=> Deoxyadenosine. dAMP + H2O <=> Deoxyadenosine + Orthophosphate (R02088, EC 3.1.3.5, 3.1.3.89). Catalysed by 5'-nucleotidase: Nt5c1b, Nt5c1a, Nt5c2, Nt5m, Nt5c; 5'-deoxynucleotidase: Hddc2 (119821658); 5'-nucleotidase: Nt5e.
* Deoxyadenosine => Deoxyinosine. Deoxyadenosine + H2O <=> Deoxyinosine + Ammonia (R02556, EC 3.5.4.4). Catalysed by adenosine deaminase: 119821311, Ada.
* Deoxyinosine <=> Hypoxanthine. Deoxyinosine + Orthophosphate <=> Hypoxanthine + 2-Deoxy-D-ribose 1-phosphate (R02748, EC 2.4.2.1). Catalysed by purine-nucleoside phosphorylase: Pnp.
* Adenine => 8-Hydroxyadenine. Adenine + NAD+ + H2O <=> 8-Hydroxyadenine + NADH + H+ (R12987, EC 1.17.1.4). Catalysed by xanthine dehydrogenase/oxidase: Xdh.
* 8-Hydroxyadenine => 2,8-Dihydroxyadenine. 8-Hydroxyadenine + NAD+ + H2O <=> 2,8-Dihydroxyadenine + NADH + H+ (R12988, EC 1.17.1.4). Catalysed by xanthine dehydrogenase/oxidase: Xdh.
* 8-Hydroxyadenine => 2,8-Dihydroxyadenine. 8-Hydroxyadenine + H2O + Oxygen <=> 2,8-Dihydroxyadenine + Hydrogen peroxide (R12990, EC 1.17.3.2). Catalysed by xanthine dehydrogenase/oxidase: Xdh.
* Adenine => 8-Hydroxyadenine. Adenine + H2O + Oxygen <=> 8-Hydroxyadenine + Hydrogen peroxide (R12989, EC 1.17.3.2). Catalysed by xanthine dehydrogenase/oxidase: Xdh.
* AMP <=> Adenine. AMP + Diphosphate <=> Adenine + 5-Phospho-alpha-D-ribose 1-diphosphate (R00190, EC 2.4.2.7). Catalysed by adenine phosphoribosyltransferase: Aprt.
* Adenosine <=> AMP. ATP + Adenosine <=> ADP + AMP (R00185, EC 2.7.1.20). Catalysed by adenosine kinase: Adk (119799782).
* Adenosine <=> Adenine. Adenosine + Orthophosphate <=> Adenine + alpha-D-Ribose 1-phosphate (R01561, EC 2.4.2.1). Catalysed by purine-nucleoside phosphorylase: Pnp; purine-nucleoside/S-methyl-5'-thioadenosine phosphorylase / adenosine deaminase: Lacc1.
* Xanthine => Xanthosine 5'-phosphate. Xanthosine 5'-phosphate + Diphosphate <=> Xanthine + 5-Phospho-alpha-D-ribose 1-diphosphate (R02142, EC 2.4.2.8). Catalysed by hypoxanthine phosphoribosyltransferase: Hprt1.
* Xanthosine 5'-phosphate => Xanthosine. Xanthosine 5'-phosphate + H2O <=> Xanthosine + Orthophosphate (R02719, EC 3.1.3.5). Catalysed by 5'-nucleotidase: Nt5c1b, Nt5c1a, Nt5c2, Nt5m, Nt5c; 5'-nucleotidase: Nt5e.
* Xanthosine <=> Xanthine. Xanthosine + Orthophosphate <=> Xanthine + alpha-D-Ribose 1-phosphate (R02297, EC 2.4.2.1). Catalysed by purine-nucleoside phosphorylase: Pnp.
* ADP => AMP. ADP + H2O <=> AMP + Orthophosphate (R00122, EC 3.6.1.5). Catalysed by apyrase: Entpd1 (119815710), Entpd3 (119810736), Entpd8 (119818500).
* P1,P4-Bis(5'-adenosyl)tetraphosphate => ATP. P1,P4-Bis(5'-adenosyl)tetraphosphate + H2O <=> ATP + AMP (R00184, EC 3.6.1.17). Catalysed by bis(5'-nucleosidyl)-tetraphosphatase: 119803077, Nudt2 (119826791).
* ATP => ADP. ATP + H2O <=> ADP + Orthophosphate (R00086, EC 3.6.1.15, 3.6.1.5, 3.6.1.-). Catalysed by adenosinetriphosphatase: Entpd2 (119819372); apyrase: Entpd1, Entpd3, Entpd8; nucleoside-triphosphatase: Ntpcr (119802335).
* ATP => AMP. ATP + H2O <=> AMP + Diphosphate (R00087, EC 3.6.1.9). Catalysed by ectonucleotide pyrophosphatase/phosphodiesterase family member 1/3: Enpp1 (119820783), Enpp3 (119820902).
* ATP => 3',5'-Cyclic AMP. ATP <=> 3',5'-Cyclic AMP + Diphosphate (R00089, EC 4.6.1.1). Catalysed by adenylate cyclase 1: Adcy1 (119800365); adenylate cyclase 2: Adcy2 (119809754); adenylate cyclase 3: Adcy3 (119807554); adenylate cyclase 4: Adcy4 (119800380); adenylate cyclase 5: Adcy5 (119824190); adenylate cyclase 6: Adcy6 (119822579); adenylate cyclase 7: Adcy7 (119801694); adenylate cyclase 8: Adcy8 (119823121); adenylate cyclase 9: Adcy9 (119811771); adenylate cyclase 10: Adcy10 (119827754).
* 3',5'-Cyclic AMP => AMP. 3',5'-Cyclic AMP + H2O <=> AMP (R00191, EC 3.1.4.17, 3.1.4.53). Catalysed by cAMP-specific phosphodiesterase 4: Pde4d (119809672), Pde4a (119809990), Pde4b (119816656), Pde4c (119812712); cGMP-inhibited 3',5'-cyclic phosphodiesterase B: Pde3b (119807439); dual 3',5'-cyclic-AMP and -GMP phosphodiesterase 11: Pde11a (119819007); calcium/calmodulin-dependent 3',5'-cyclic nucleotide phosphodiesterase: Pde1b (119823496), Pde1a (119818682), Pde1c (119807068); cGMP-dependent 3',5'-cyclic phosphodiesterase: Pde2a (119816206); high affinity cAMP-specific 3',5'-cyclic phosphodiesterase 7: Pde7b (119821321), Pde7a (119826824); high affinity cAMP-specific and IBMX-insensitive 3',5'-cyclic phosphodiesterase 8: Pde8b (119809176), Pde8a (119803089); cAMP and cAMP-inhibited cGMP 3',5'-cyclic phosphodiesterase 10: Pde10a (119821575); cGMP-inhibited 3',5'-cyclic phosphodiesterase A: Pde3a (119807627).
* GMP => IMP. IMP + Ammonia + NADP+ <=> GMP + NADPH + H+ (R01134, EC 1.7.1.7). Catalysed by GMP reductase: Gmpr (119816816), Gmpr2 (119799785).
* Guanine => GMP. GMP + Diphosphate <=> Guanine + 5-Phospho-alpha-D-ribose 1-diphosphate (R01229, EC 2.4.2.8). Catalysed by hypoxanthine phosphoribosyltransferase: Hprt1.
* GDP => GMP. GDP + H2O <=> GMP + Orthophosphate (R00328, EC 3.6.1.5, 3.6.1.6). Catalysed by apyrase: Entpd1, Entpd3, Entpd8; ectonucleoside triphosphate diphosphohydrolase 5/6: Entpd6 (119815521), Entpd5 (119820018); soluble calcium-activated nucleotidase 1: Cant1 (119812504); ectonucleoside triphosphate diphosphohydrolase 4: Entpd4 (119800288).
* dGTP => dGMP. dGTP + H2O <=> dGMP + Diphosphate (R01855, EC 3.6.1.-). Catalysed by XTP/dITP diphosphohydrolase: Itpa (119815516).
* dGMP <=> Deoxyguanosine. dGMP + H2O <=> Deoxyguanosine + Orthophosphate (R01968, EC 3.1.3.5, 3.1.3.89). Catalysed by 5'-nucleotidase: Nt5c1b, Nt5c1a, Nt5c2, Nt5m, Nt5c; 5'-deoxynucleotidase: Hddc2; 5'-nucleotidase: Nt5e.
* Deoxyguanosine <=> dGMP. ATP + Deoxyguanosine <=> ADP + dGMP (R01967, EC 2.7.1.113). Catalysed by deoxycitidine/deoxyadenosine/deoxyguanosine kinase: Dck; deoxyguanosine kinase: Dguok (119807871).
* dGMP <=> dGDP. ATP + dGMP <=> ADP + dGDP (R02090, EC 2.7.4.8). Catalysed by guanylate kinase: Guk1.
* N6-Succino-2-amino-2'-deoxyadenylate => dZMP. N6-Succino-2-amino-2'-deoxyadenylate <=> dZMP + Fumarate (R12851, EC 4.3.2.2). Catalysed by adenylosuccinate lyase: Adsl, 119813142.
* dZMP => dZDP. dZMP + ATP <=> dZDP + ADP (R12852, EC 2.7.4.8). Catalysed by guanylate kinase: Guk1.
* dZDP => dZTP. dZDP + ATP <=> dZTP + ADP (R12853, EC 2.7.4.6). Catalysed by nucleoside-diphosphate kinase: Nme6, 119811790, Nme1, Nme3, Nme4, Nme7.
* Deoxyguanosine <=> Guanine. Deoxyguanosine + Orthophosphate <=> Guanine + 2-Deoxy-D-ribose 1-phosphate (R01969, EC 2.4.2.1). Catalysed by purine-nucleoside phosphorylase: Pnp.
* GTP => GDP. GTP + H2O <=> GDP + Orthophosphate (R00335, EC 3.6.1.5). Catalysed by apyrase: Entpd1, Entpd3, Entpd8.
* GTP => GMP. GTP + H2O <=> GMP + Diphosphate (R00426, EC 3.6.1.9). Catalysed by ectonucleotide pyrophosphatase/phosphodiesterase family member 1/3: Enpp1, Enpp3.
* Guanosine 3'-diphosphate 5'-triphosphate <=> Guanosine 3',5'-bis(diphosphate). Guanosine 3'-diphosphate 5'-triphosphate + H2O <=> Guanosine 3',5'-bis(diphosphate) + Orthophosphate (R03409, EC 3.6.1.11). Catalysed by exopolyphosphatase: Prune1 (119800751).
* Guanosine 3',5'-bis(diphosphate) <=> GDP. Guanosine 3',5'-bis(diphosphate) + H2O <=> GDP + Diphosphate (R00336, EC 3.1.7.2). Catalysed by guanosine-3',5'-bis(diphosphate) 3'-pyrophosphohydrolase: Hddc3 (119802808).
* GTP => 3',5'-Cyclic GMP. GTP <=> 3',5'-Cyclic GMP + Diphosphate (R00434, EC 4.6.1.1, 4.6.1.2). Catalysed by adenylate cyclase 1: Adcy1; adenylate cyclase 2: Adcy2; adenylate cyclase 3: Adcy3; adenylate cyclase 4: Adcy4; adenylate cyclase 5: Adcy5; adenylate cyclase 6: Adcy6; adenylate cyclase 7: Adcy7; adenylate cyclase 8: Adcy8; adenylate cyclase 9: Adcy9; adenylate cyclase 10: Adcy10; guanylate cyclase soluble subunit alpha: Gucy1a2 (119810266), Gucy1a1 (119826642); guanylate cyclase soluble subunit beta: 119799813, Gucy1b1 (119826827); heat-stable enterotoxin receptor: Gucy2c (119806946); guanylate cyclase 2D/E: 119802524, Gucy2d (119813098); guanylate cyclase 2F: Gucy2f (119804380); atrial natriuretic peptide receptor 1: Npr1 (119801342); atrial natriuretic peptide receptor 2: Npr2 (119826330).
* 3',5'-Cyclic GMP => GMP. 3',5'-Cyclic GMP + H2O <=> GMP (R01234, EC 3.1.4.17, 3.1.4.35). Catalysed by rod cGMP-specific 3',5'-cyclic phosphodiesterase subunit alpha: Pde6a (119814684); cGMP-inhibited 3',5'-cyclic phosphodiesterase B: Pde3b; dual 3',5'-cyclic-AMP and -GMP phosphodiesterase 11: Pde11a; calcium/calmodulin-dependent 3',5'-cyclic nucleotide phosphodiesterase: Pde1b, Pde1a, Pde1c; rod cGMP-specific 3',5'-cyclic phosphodiesterase subunit beta: Pde6b (119819533); cone cGMP-specific 3',5'-cyclic phosphodiesterase subunit alpha': Pde6c (119802620); retinal rod rhodopsin-sensitive cGMP 3',5'-cyclic phosphodiesterase subunit delta: Pde6d (119820767); retinal rod rhodopsin-sensitive cGMP 3',5'-cyclic phosphodiesterase subunit gamma: Pde6g (119812075); retinal cone rhodopsin-sensitive cGMP 3',5'-cyclic phosphodiesterase subunit gamma: Pde6h (119808205); high affinity cGMP-specific 3',5'-cyclic phosphodiesterase 9: Pde9a (119822929); cGMP-specific 3',5'-cyclic phosphodiesterase: Pde5a (119800995); cGMP-dependent 3',5'-cyclic phosphodiesterase: Pde2a; cAMP and cAMP-inhibited cGMP 3',5'-cyclic phosphodiesterase 10: Pde10a; cGMP-inhibited 3',5'-cyclic phosphodiesterase A: Pde3a.
* GTP => P1,P4-Bis(5'-guanosyl) tetraphosphate. P1,P4-Bis(5'-guanosyl) tetraphosphate + H2O <=> GTP + GMP (R01232, EC 3.6.1.17). Catalysed by bis(5'-nucleosidyl)-tetraphosphatase: 119803077, Nudt2.
* P1,P3-Bis(5'-adenosyl) triphosphate => ADP. P1,P3-Bis(5'-adenosyl) triphosphate + H2O <=> ADP + AMP (R00187, EC 3.6.1.29). Catalysed by bis(5'-adenosyl)-triphosphatase: Fhit (119828114); ectonucleotide pyrophosphatase/phosphodiesterase family member 4: Enpp4 (119823485).
* ITP => IDP. ITP + H2O <=> IDP + Orthophosphate (R00719, EC 3.6.1.5). Catalysed by apyrase: Entpd1, Entpd3, Entpd8.
* IDP <=> ITP. ATP + IDP <=> ADP + ITP (R00722, EC 2.7.4.6). Catalysed by nucleoside-diphosphate kinase: Nme6, 119811790, Nme1, Nme3, Nme4, Nme7; adenylate/nucleoside-diphosphate kinase: Ak9.
* ITP => IMP. ITP + H2O <=> IMP + Diphosphate (R00720, EC 3.6.1.66). Catalysed by XTP/dITP diphosphohydrolase: Itpa.
* IDP => IMP. IDP + H2O <=> IMP + Orthophosphate (R00961, EC 3.6.1.5, 3.6.1.6, 3.6.1.64). Catalysed by apyrase: Entpd1, Entpd3, Entpd8; ectonucleoside triphosphate diphosphohydrolase 5/6: Entpd6, Entpd5; soluble calcium-activated nucleotidase 1: Cant1; ectonucleoside triphosphate diphosphohydrolase 4: Entpd4; U8 snoRNA-decapping enzyme: 119809466, 119809737.
* ADP-ribose => D-Ribose 5-phosphate. ADP-ribose + H2O <=> AMP + D-Ribose 5-phosphate (R01054, EC 3.6.1.13, 3.6.1.53). Catalysed by manganese-dependent ADP-ribose/CDP-alcohol diphosphatase: Adprm (119812200); ADP-ribose diphosphatase / 8-oxo-dGDP phosphatase / ADP-D-ribose pyrophosphorylase: Nudt5 (119816502); ADP-ribose diphosphatase: Nudt9 (119799740).
* alpha-D-Ribose 1-phosphate <=> D-Ribose 5-phosphate (R01057, EC 5.4.2.2, 5.4.2.7). Catalysed by phosphoglucomutase: Pgm1 (119816454); phosphoglucomutase / phosphopentomutase: Pgm2 (119801435).
* P1,P4-Bis(5'-xanthosyl) tetraphosphate => XTP. P1,P4-Bis(5'-xanthosyl) tetraphosphate + H2O <=> XTP + Xanthosine 5'-phosphate (R02805, EC 3.6.1.17). Catalysed by bis(5'-nucleosidyl)-tetraphosphatase: 119803077, Nudt2.
* XTP => Xanthosine 5'-phosphate. XTP + H2O <=> Xanthosine 5'-phosphate + Diphosphate (R02720, EC 3.6.1.66). Catalysed by XTP/dITP diphosphohydrolase: Itpa.
* dIDP <=> dITP. ATP + dIDP <=> ADP + dITP (R03530, EC 2.7.4.6). Catalysed by nucleoside-diphosphate kinase: Nme6, 119811790, Nme1, Nme3, Nme4, Nme7; adenylate/nucleoside-diphosphate kinase: Ak9.
* dITP => 2'-Deoxyinosine 5'-phosphate. dITP + H2O <=> 2'-Deoxyinosine 5'-phosphate + Diphosphate (R03531, EC 3.6.1.66). Catalysed by XTP/dITP diphosphohydrolase: Itpa.
* dIDP => 2'-Deoxyinosine 5'-phosphate. dIDP + H2O <=> 2'-Deoxyinosine 5'-phosphate + Orthophosphate (R10235, EC 3.6.1.64). Catalysed by U8 snoRNA-decapping enzyme: 119809466, 119809737.
* Sulfate => Adenylyl sulfate. ATP + Sulfate <=> Diphosphate + Adenylyl sulfate (R00529, EC 2.7.7.4). Catalysed by 3'-phosphoadenosine 5'-phosphosulfate synthase: Papss1 (119800938), Papss2 (119800214).
* Adenylyl sulfate => 3'-Phosphoadenylyl sulfate. ATP + Adenylyl sulfate <=> ADP + 3'-Phosphoadenylyl sulfate (R00509, EC 2.7.1.25). Catalysed by 3'-phosphoadenosine 5'-phosphosulfate synthase: Papss1, Papss2.

Compounds on the reference map, across all species:
ATP; ADP; CO2; Ammonia; AMP; GDP; Glycine; DNA; GTP; RNA; Glyoxylate; 3'-Phosphoadenylyl sulfate; Adenosine 3',5'-bisphosphate; Sulfate; L-Glutamine; ITP; Urea; IDP; D-Ribose 5-phosphate; 5-Phospho-alpha-D-ribose 1-diphosphate; IMP; dATP; GMP; Adenine; Carbamoyl phosphate; dADP; Oxalate; Adenosine; Adenylyl sulfate; Guanine; Hypoxanthine; dGTP; HCO3-; Inosine; ADP-ribose; Deoxyguanosine; dAMP; dGDP; dGMP; Urate; Xanthine; Guanosine; Allantoate; Deoxyadenosine; 3',5'-Cyclic AMP; (S)-Ureidoglycolate; alpha-D-Ribose 1-phosphate; Xanthosine 5'-phosphate; XTP; Oxalureate; 3',5'-Cyclic GMP; Guanosine 3',5'-bis(diphosphate); P1,P4-Bis(5'-adenosyl)tetraphosphate; P1,P4-Bis(5'-guanosyl) tetraphosphate; dIDP; dITP; 3'-AMP; Oxamate; Xanthosine; (S)-Ureidoglycine; (R)(-)-Allantoin; (S)-Allantoin; 2',3'-Cyclic AMP; N-Formiminoglycine; 5-Phosphoribosylamine; Aminoimidazole ribotide; Adenosine tetraphosphate; Inosine 5'-tetraphosphate; N6-(1,2-Dicarboxyethyl)-AMP; 5'-Phosphoribosylglycinamide; 5-Amino-4-imidazolecarboxyamide; 5'-Phosphoribosyl-N-formylglycinamide; P1,P4-Bis(5'-xanthosyl) tetraphosphate; Guanosine 3'-diphosphate 5'-triphosphate; 2-(Formamido)-N1-(5'-phosphoribosyl)acetamidine; 1-(5'-Phosphoribosyl)-5-amino-4-imidazolecarboxamide; 1-(5'-Phosphoribosyl)-5-formamido-4-imidazolecarboxamide; 1-(5-Phospho-D-ribosyl)-5-amino-4-imidazolecarboxylate; 1-(5'-Phosphoribosyl)-5-amino-4-(N-succinocarboxamide)-imidazole; 5-Aminoimidazole; Deoxyinosine; Urate-3-ribonucleoside; 5-Ureido-4-imidazole carboxylate; 5-Amino-4-imidazole carboxylate; Acetyl adenylate; Guanosine 3'-phosphate; 2',3'-Cyclic GMP; Imidazolone; 2'-Deoxyinosine 5'-phosphate; P1,P3-Bis(5'-adenosyl) triphosphate; 5'-Benzoylphosphoadenosine; 5'-Butyrylphosphoinosine; 5-Hydroxyisourate; 5-Hydroxy-2-oxo-4-ureido-2,5-dihydro-1H-imidazole-5-carboxylate; 5-Carboxyamino-1-(5-phospho-D-ribosyl)imidazole; N6-Succino-2-amino-2'-deoxyadenylate; dZMP; dZDP; dZTP; 8-Hydroxyadenine; 2,8-Dihydroxyadenine

Modules complete in this genome:
* De novo purine biosynthesis, PRPP + glutamine => IMP (M00048)
* Adenine ribonucleotide biosynthesis, IMP => ADP,ATP (M00049)
* Guanine ribonucleotide biosynthesis, IMP => GDP,GTP (M00050)
* Deoxyribonucleotide biosynthesis, ADP/GDP/CDP/UDP => dATP/dGTP/dCTP/dUTP (M00053)
* PRPP biosynthesis, ribose-5P => PRPP (M00005)
* Guanine ribonucleotide degradation, GMP => Urate (M00959)
* Adenine ribonucleotide degradation, AMP => Urate (M00958)

Related pathways:
* Pentose phosphate pathway; Arginine biosynthesis; Alanine, aspartate and glutamate metabolism; Glycine, serine and threonine metabolism; Histidine metabolism; Glyoxylate and dicarboxylate metabolism; Thiamine metabolism; Riboflavin metabolism; Folate biosynthesis
